One subsystem of Gut microbiome atlas model msp_1370, a genome-scale metabolic model of unclassified RF39 Mollicutes (metagenomic species pangenome msp_1370): 17 reactions.
The model file names no subsystems; reactions are grouped by the subsystem or pathway that their identifiers have in BiGG, VMH, KEGG or MetaCyc, so a group may be only a fragment of its pathway.

1. L-Tyrosine:tRNA(Tyr) ligase (AMP-forming), EC 6.1.1.1
   ATP + H+ + L-Tyrosine + tRNA(Tyr) => PPi + AMP + L-Tyrosyl-tRNA(Tyr)  (cytosol)

2. L-Alanine:tRNA(Ala) ligase (AMP-forming), EC 6.1.1.7
   ATP + L-Alanine + H+ + tRNA(Ala) => PPi + AMP + L-Alanyl-tRNA  (cytosol)

3. L-Arginine:tRNA(Arg) ligase (AMP-forming), EC 6.1.1.19
   ATP + L-Arginine + H+ + tRNA(Arg) => PPi + AMP + L-Arginyl-tRNA  (cytosol)

4. L-Asparagine:tRNA(Asn) ligase (AMP-forming), EC 6.1.1.22
   ATP + H+ + L-Asparagine + tRNA(Asn) => PPi + AMP + Asn-tRNA(Asn)  (cytosol)

5. L-Cysteine:tRNA(Cys) ligase (AMP-forming), EC 6.1.1.16
   ATP + H+ + L-Cysteine + tRNA(Cys) => PPi + AMP + L-Cysteinyl-tRNA(Cys)  (cytosol)

6. Glycine:tRNA(Gly) ligase (AMP-forming), EC 6.1.1.14
   ATP + Glycine + H+ + tRNA(Gly) => PPi + AMP + Glycyl-tRNA(Gly)  (cytosol)

7. L-Histidine:tRNA(His) ligase (AMP-forming), EC 6.1.1.21
   ATP + H+ + L-Histidine + tRNA(His) => PPi + AMP + L-Histidyl-tRNA(His)  (cytosol)

8. L-Isoleucine:tRNA(Ile) ligase (AMP-forming), EC 6.1.1.5
   ATP + H+ + L-Isoleucine + tRNA(Ile) => PPi + AMP + L-Isoleucyl-tRNA(Ile)  (cytosol)

9. L-Leucine:tRNA(Leu) ligase (AMP-forming), EC 6.1.1.4
   ATP + H+ + L-Leucine + tRNA(Leu) => PPi + AMP + L-Leucyl-tRNA  (cytosol)

10. L-Methionine:tRNAMet ligase (AMP-forming), EC 6.1.1.10
   ATP + L-Methionine + H+ + tRNA(Met) => PPi + AMP + L-Methionyl-tRNA  (cytosol)

11. L-Phenylalanine:tRNA(Ala) ligase (AMP-forming), EC 6.1.1.20
   ATP + L-Phenylalanine + H+ + tRNA(Phe) => PPi + AMP + L-Phenylalanyl-tRNA(Phe)  (cytosol)

12. L-Proline:tRNA(Pro) ligase (AMP-forming), EC 6.1.1.15
   ATP + H+ + L-Proline + tRNA(Pro) => PPi + AMP + L-Prolyl-tRNA(Pro)  (cytosol)

13. L-Serine:tRNA(Ser) ligase (AMP-forming), EC 6.1.1.11
   ATP + L-Serine + tRNA(Ser) => PPi + AMP + L-Seryl-tRNA(Ser)  (cytosol)

14. L-Threonine:tRNA(Thr) ligase (AMP-forming), EC 6.1.1.3
   ATP + L-Threonine + tRNA(Thr) => PPi + AMP + L-Threonyl-tRNA(Thr)  (cytosol)

15. L-Tryptophan -tRNA(Trp) ligase (AMP-forming), EC 6.1.1.2
   ATP + L-Tryptophan + H+ + tRNA(Trp) => PPi + AMP + L-Tryptophanyl-tRNA(Trp)  (cytosol)

16. L-Valine:tRNAVal ligase (AMP-forming), EC 6.1.1.9
   ATP + H+ + L-Valine + tRNA(Val) => PPi + AMP + L-Valyl-tRNA(Val)  (cytosol)

17. L-Aspartate:tRNA(Asp) ligase (AMP-forming), EC 6.1.1.12, 6.1.1.23
   ATP + L-Aspartate + H+ + tRNA(Asp) => PPi + AMP + L-Aspartyl-tRNA(Asp)  (cytosol)

Subsystem: Aminoacyl-tRNA biosynthesis